Cofactor and Prosthetic Group Biosynthesis in Pseudomonas guineae LMG 24016
Subsystem of EMBL GEMs Pseudomonas guineae LMG 24016, a genome-scale metabolic model of Pseudomonas guineae LMG 24016. It holds 118 reactions and 117 genes.
The model file names no subsystems; reactions are grouped by the subsystem or pathway that their identifiers have in BiGG, VMH, KEGG or MetaCyc, so a group may be only a fragment of its pathway.

1. 4-aminobenzoate synthase (ADCL), EC 4.1.3.38
   4-amino-4-deoxychorismate → 4-Aminobenzoate + H+ + Pyruvate  (cytosol)
   Genes: WP_090238109.1 or WP_090238112.1

2. 1-deoxy-D-xylulose 5-phosphate synthase (DXPS), EC 2.2.1.7
   Glyceraldehyde 3-phosphate + H+ + Pyruvate → CO2 + 1-deoxy-D-xylulose 5-phosphate  (cytosol)
   Genes: WP_090243195.1

3. 1-deoxy-D-xylulose reductoisomerase (DXPRIi), EC 1.1.1.267
   1-deoxy-D-xylulose 5-phosphate + H+ + NADPH → 2-C-methyl-D-erythritol 4-phosphate + NADP+  (cytosol)
   Genes: WP_090238868.1

4. 2-C-methyl-D-erythritol 4-phosphate cytidylyltransferase (MEPCT), EC 2.7.7.60
   2-C-methyl-D-erythritol 4-phosphate + CTP + H+ → 4-(cytidine 5'-diphospho)-2-C-methyl-D-erythritol + Diphosphate  (cytosol)
   Genes: WP_090238820.1

5. 4-(cytidine 5'-diphospho)-2-C-methyl-D-erythritol kinase (CDPMEK), EC 2.7.1.148
   4-(cytidine 5'-diphospho)-2-C-methyl-D-erythritol + ATP → 2-phospho-4-(cytidine 5'-diphospho)-2-C-methyl-D-erythritol + ADP + H+  (cytosol)
   Genes: WP_090244705.1

6. 2-C-methyl-D-erythritol 2,4-cyclodiphosphate synthase (MECDPS), EC 4.6.1.12
   2-phospho-4-(cytidine 5'-diphospho)-2-C-methyl-D-erythritol → 2-C-methyl-D-erythritol 2,4-cyclodiphosphate + CMP  (cytosol)
   Genes: WP_090238804.1

7. 2C-methyl-D-erythritol 2,4 cyclodiphosphate dehydratase (MECDPDH2)
   2-C-methyl-D-erythritol 2,4-cyclodiphosphate + NADH → 1-hydroxy-2-methyl-2-(E)-butenyl 4-diphosphate + H2O + NAD+  (cytosol)
   Genes: WP_090243278.1

8. 1-hydroxy-2-methyl-2-(E)-butenyl 4-diphosphate reductase (dmpp) (DMPPS), EC 1.17.1.2
   H+ + 1-hydroxy-2-methyl-2-(E)-butenyl 4-diphosphate + NADH → Dimethylallyl diphosphate + H2O + NAD+  (cytosol)
   Genes: WP_090238456.1

9. Dimethylallyltranstransferase (DMATT), EC 2.5.1.1
   Dimethylallyl diphosphate + Isopentenyl diphosphate → Geranyl diphosphate + Diphosphate  (cytosol)
   Genes: WP_090243205.1

10. Geranyltranstransferase (GRTT), EC 2.5.1.10
   Geranyl diphosphate + Isopentenyl diphosphate → Farnesyl diphosphate + Diphosphate  (cytosol)
   Genes: WP_090243205.1

11. Heme O synthase (HEMEOS), EC 2.5.1.-
   Farnesyl diphosphate + H2O + Protoheme → Heme O + Diphosphate  (cytosol)
   Genes: WP_090241193.1

12. Octaprenyl pyrophosphate synthase (OCTDPS), EC 2.5.1.90
   Farnesyl diphosphate + 5 Isopentenyl diphosphate → All-trans-Octaprenyl diphosphate + 5 Diphosphate  (cytosol)
   Genes: WP_090240100.1

13. 1,4-dihydroxy-2-naphthoate octaprenyltransferase (DHNAOT)
   1,4-Dihydroxy-2-naphthoate + All-trans-Octaprenyl diphosphate → 2-Demethylmenaquinone 8 + CO2 + H+ + Diphosphate  (cytosol)

14. S-adenosylmethione:2-demethylmenaquinone methyltransferase (AMMQT8_2)
   2-Demethylmenaquinone 8 + S-Adenosyl-L-methionine → S-Adenosyl-L-homocysteine + H+ + Menaquinone 8  (cytosol)
   Genes: WP_090241762.1 or WP_090244196.1

15. Hydroxybenzoate octaprenyltransferase (HBZOPT), EC 2.5.1.39
   4-Hydroxybenzoate + All-trans-Octaprenyl diphosphate → 3-Octaprenyl-4-hydroxybenzoate + Diphosphate  (cytosol)
   Genes: WP_090240755.1

16. Octaprenyl-hydroxybenzoate decarboxylase (OPHBDC), EC 4.1.1.98
   3-Octaprenyl-4-hydroxybenzoate + H+ → 2-Octaprenylphenol + CO2  (cytosol)
   Genes: WP_090241429.1

17. 2-Octaprenylphenol hydroxylase (OPHHX)
   2-Octaprenylphenol + 0.5 O2 → 2-Octaprenyl-6-hydroxyphenol  (cytosol)
   Genes: WP_090244199.1

18. Undecaprenyl diphosphate synthase (UDCPDPS), EC 2.5.1, 2.5.1.31, 2.5.1.
   Farnesyl diphosphate + 8 Isopentenyl diphosphate → 8 Diphosphate + Undecaprenyl diphosphate  (cytosol)
   Genes: WP_090238874.1

19. Isopentenyl-diphosphate D-isomerase (IPDDI), EC 5.3.3.2
   Isopentenyl diphosphate ⇌ Dimethylallyl diphosphate  (cytosol)
   Genes: WP_090240143.1

20. 1-hydroxy-2-methyl-2-(E)-butenyl 4-diphosphate reductase (ipdp) (IPDPS), EC 1.17.1.2
   H+ + 1-hydroxy-2-methyl-2-(E)-butenyl 4-diphosphate + NADH → H2O + Isopentenyl diphosphate + NAD+  (cytosol)
   Genes: WP_090238456.1 or WP_090240086.1

21. Pyridoxine 5'-phosphate synthase (PDX5PS)
   1-deoxy-D-xylulose 5-phosphate + NAD+ + O-Phospho-4-hydroxy-L-threonine → CO2 + H+ + 2 H2O + NADH + Pyridoxine 5'-phosphate + Phosphate  (cytosol)
   Genes: WP_090243981.1 and WP_090244930.1

22. Pyridoxine 5'-phosphate oxidase (PDX5POi), EC 1.4.3.5
   O2 + Pyridoxine 5'-phosphate → Hydrogen peroxide + Pyridoxal 5'-phosphate  (cytosol)
   Genes: WP_090242727.1

23. D-alanine transaminase (ALATA_D2)
   D-Alanine + Pyridoxal 5'-phosphate → Pyridoxamine 5'-phosphate + Pyruvate  (cytosol)
   Genes: WP_090244424.1

24. Pyridoxamine 5'-phosphate oxidase (PYAM5PO), EC 1.4.3.5
   H2O + O2 + Pyridoxamine 5'-phosphate → Hydrogen peroxide + Ammonium + Pyridoxal 5'-phosphate  (cytosol)

25. Alanine transaminase (ALATA_L2)
   L-Alanine + Pyridoxal 5'-phosphate → Pyridoxamine 5'-phosphate + Pyruvate  (cytosol)
   Genes: WP_090244424.1

26. Thiazole phosphate synthesis (THZPSN)
   ATP + L-Cysteine + 1-deoxy-D-xylulose 5-phosphate + L-Tyrosine → 4-Methyl-5-(2-phosphoethyl)-thiazole + L-Alanine + AMP + CO2 + H+ + H2O + Diphosphate + 4-Hydroxy-benzyl alcohol  (cytosol)
   Genes: WP_090240074.1 or WP_090243877.1

27. Thiamine-phosphate diphosphorylase (TMPPP), EC 2.5.1.3
   2-Methyl-4-amino-5-hydroxymethylpyrimidine diphosphate + 4-Methyl-5-(2-phosphoethyl)-thiazole + H+ → Diphosphate + Thiamin monophosphate  (cytosol)
   Genes: WP_090239963.1

28. Thiamine-phosphate kinase (TMPK), EC 2.7.4.16
   ATP + Thiamin monophosphate → ADP + Thiamine diphosphate  (cytosol)
   Genes: WP_090243877.1 or WP_090244330.1

29. Thiamin pyrophosphatase (TDP), EC 3.6.1.15
   H2O + Thiamine diphosphate → H+ + Phosphate + Thiamin monophosphate  (cytosol)
   Genes: WP_090241968.1

30. S-adenosylmethione:2-demthylmenaquinole methyltransferase (menaquinone 8) (AMMQLT8), EC 2.1.1.163
   2-Demethylmenaquinol 8 + S-Adenosyl-L-methionine → S-Adenosyl-L-homocysteine + H+ + Menaquinol 8  (cytosol)
   Genes: WP_090243887.1 or WP_090244196.1

31. 4-amino-2-methyl-5-phosphomethylpyrimidine synthetase (AMPMS2)
   5-amino-1-(5-phospho-D-ribosyl)imidazole + H2O + NAD+ → 4-Amino-2-methyl-5-phosphomethylpyrimidine + 2 Formate + 3 H+ + NADH  (cytosol)
   Genes: WP_090240253.1

32. Phosphomethylpyrimidine kinase (PMPK), EC 2.7.4.7
   4-Amino-2-methyl-5-phosphomethylpyrimidine + ATP → 2-Methyl-4-amino-5-hydroxymethylpyrimidine diphosphate + ADP  (cytosol)
   Genes: WP_090239963.1 or WP_090241538.1

33. 2-Methyl-4-amino-5-hydroxymethylpyrimidine diphosphatase (2MAHMP)
   2-Methyl-4-amino-5-hydroxymethylpyrimidine diphosphate + H2O → 4-Amino-2-methyl-5-phosphomethylpyrimidine + H+ + Phosphate  (cytosol)
   Genes: WP_090241968.1

34. 5-amino-6-(5-phosphoribosylamino)uracil reductase (APRAUR), EC 1.1.1.193
   5-Amino-6-(5'-phosphoribosylamino)uracil + H+ + NADPH → 5-Amino-6-(5'-phosphoribitylamino)uracil + NADP+  (cytosol)
   Genes: WP_090243173.1

35. Pyrimidine phosphatase (PMDPHT), EC 3.1.3.-
   5-Amino-6-(5'-phosphoribitylamino)uracil + H2O → 4-(1-D-Ribitylamino)-5-aminouracil + Phosphate  (cytosol)
   Genes: WP_090241728.1

36. Riboflavin synthase (RBFSa), EC 2.5.1.78
   4-(1-D-Ribitylamino)-5-aminouracil + 3,4-dihydroxy-2-butanone 4-phosphate → 6,7-Dimethyl-8-(1-D-ribityl)lumazine + 2 H2O + Phosphate  (cytosol)
   Genes: WP_090243179.1

37. Riboflavin synthase (RBFSb), EC 2.5.1.9
   2 6,7-Dimethyl-8-(1-D-ribityl)lumazine → 4-(1-D-Ribitylamino)-5-aminouracil + Riboflavin  (cytosol)
   Genes: WP_090242401.1 or WP_090243175.1

38. Riboflavin kinase (RBFK), EC 2.7.1.26
   ATP + Riboflavin → ADP + FMN + H+  (cytosol)
   Genes: WP_090241545.1

39. FMN adenylyltransferase (FMNAT), EC 2.7.7.2
   ATP + FMN + H+ → FAD + Diphosphate  (cytosol)
   Genes: WP_090241545.1

40. FMN reductase (FMNRx), EC 1.5.1.42
   FMN + H+ + NADH → Reduced FMN + NAD+  (cytosol)
   Genes: WP_090241431.1 or WP_090244119.1

41. FMN reductase (FMNRx2), EC 1.5.1.39
   FMN + H+ + NADPH → Reduced FMN + NADP+  (cytosol)
   Genes: WP_090241431.1

42. L-aspartate oxidase (ASPO6), EC 1.4.3.16
   L-Aspartate + O2 → H+ + Hydrogen peroxide + Iminoaspartate  (cytosol)
   Genes: WP_090244957.1

43. Quinolinate synthase (QULNS), EC 2.5.1.72
   Dihydroxyacetone phosphate + Iminoaspartate → 2 H2O + Phosphate + Quinolinate  (cytosol)
   Genes: WP_090237774.1

44. Nicotinate-nucleotide diphosphorylase (carboxylating) (NNDPR), EC 2.4.2.19
   2 H+ + 5-Phospho-alpha-D-ribose 1-diphosphate + Quinolinate → CO2 + Nicotinate D-ribonucleotide + Diphosphate  (cytosol)
   Genes: WP_090240033.1

45. Biotin synthase (ala-L producing) (BTS2)
   L-Cysteine + Dethiobiotin → L-Alanine + Biotin + 2 H+  (cytosol)
   Genes: WP_090244048.1

46. Biotin synthase (BTS3r), EC 2.8.1.6
   Dethiobiotin + 2 Sulfur ⇌ Biotin + Hydrogen sulfide  (cytosol)

47. Biotin synthase (BTS4), EC 2.8.1.6
   S-Adenosyl-L-methionine + Dethiobiotin + Sulfur → Biotin + 5'-Deoxyadenosine + H+ + L-Methionine  (cytosol)
   Genes: WP_090244048.1

48. 5'-deoxyadenosine nuclosidase (5DOAN)
   5'-Deoxyadenosine + H2O → 5'-deoxyribose + Adenine  (cytosol)

49. Chorismate pyruvate lyase (CHRPL), EC 4.1.3.40
   Chorismate → 4-Hydroxybenzoate + Pyruvate  (cytosol)
   Genes: WP_090241576.1

50. Cyclic pyranopterin monophosphate synthase (CPMPS), EC 4.1.99.18
   GTP + H2O → Cyclic pyranopterin monophosphate + Diphosphate  (cytosol)

51. Molybdopterin synthase (MPTS)
   Cyclic pyranopterin monophosphate + Cu2+ + 2 MoaD Protein with thiocarboxylate → 5 H+ + 2 MoaD Protein with carboxylate + Molybdopterin  (cytosol)
   Genes: WP_090239488.1 and WP_090239490.1

52. Molybdopterin synthase sulfurylase (MPTSS)
   ATP + H+ + MoaD Protein with carboxylate → MoaD Protein with bound AMP + Diphosphate  (cytosol)
   Genes: WP_090244752.1

53. MoaD sulfuration (nadh, assumed) (MOADSUx)
   IscS with bound sulfur + MoaD Protein with bound AMP + NADH → AMP + IscS sulfur acceptor protein + MoaD Protein with thiocarboxylate + NAD+  (cytosol)
   Genes: WP_090239375.1 and WP_090239490.1

54. ISC Cysteine desulfuration (ICYSDS)
   L-Cysteine + IscS sulfur acceptor protein → L-Alanine + IscS with bound sulfur  (cytosol)
   Genes: WP_090239375.1

55. ISC [2Fe-2S] regeneration (I2FE2SR)
   [2Fe-1S] desulfurated iron-sulfur cluster + IscS with bound sulfur + IscU scaffold protein → 4 H+ + IscS sulfur acceptor protein + IscU with bound [2Fe-2S] cluster  (cytosol)
   Genes: WP_090239371.1 and WP_090239375.1

56. ISC [2Fe-2S] Synthesis II (I2FE2SS2)
   FADH2 + 2 Fe2+ + 2 IscS with bound sulfur + IscU with bound [2Fe-2S] cluster → FAD + 6 H+ + 2 IscS sulfur acceptor protein + IscU with two bound [2Fe-2S] clusters  (cytosol)
   Genes: WP_090239371.1 and WP_090239375.1 and WP_090241385.1

57. ISC [4Fe-4S] Reduction (I4FE4SR)
   FADH2 + 2 H+ + IscU with two bound [2Fe-2S] clusters → FAD + IscU with bound [4Fe-4S] cluster  (cytosol)
   Genes: WP_090239371.1

58. ISC [4Fe-4S] Transfer (I4FE4ST)
   4 H+ + IscU with bound [4Fe-4S] cluster → [4Fe-4S] iron-sulfur cluster + IscU scaffold protein  (cytosol)
   Genes: WP_090239368.1 and WP_090239371.1

59. Lipoate synthase (LIPOS)
   [4Fe-4S] iron-sulfur cluster + 2 S-Adenosyl-L-methionine + H+ + NAD+ + Octanoate (protein bound) → [2Fe-2S] iron-sulfur cluster + 2 5'-Deoxyadenosine + 2 Fe2+ + Lipoate (protein bound) + 2 L-Methionine + NADH  (cytosol)
   Genes: WP_090243342.1

60. Biotin synthase (BTS5)
   [2Fe-2S] iron-sulfur cluster + S-Adenosyl-L-methionine + Dethiobiotin → [2Fe-1S] desulfurated iron-sulfur cluster + Biotin + 5'-Deoxyadenosine + H+ + L-Methionine  (cytosol)
   Genes: WP_090244048.1

61. Ferrochelatase (FCLT), EC 4.99.1.1
   Fe2+ + Protoporphyrin → 2 H+ + Protoheme  (cytosol)
   Genes: WP_090244658.1

62. Sirohydrochlorin ferrochelatase (SHCHF), EC 4.99.1.4
   Fe2+ + Sirohydrochlorin → 3 H+ + Siroheme  (cytosol)
   Genes: WP_090241955.1

63. ISC [2Fe-2S] Transfer (I2FE2ST)
   4 H+ + IscU with bound [2Fe-2S] cluster → [2Fe-2S] iron-sulfur cluster + IscU scaffold protein  (cytosol)
   Genes: WP_090239368.1 and WP_090239371.1

64. Molybdopterin adenylyltransferase (MPTAT), EC 2.7.7.75
   ATP + H+ + Molybdopterin → Adenylated molybdopterin + Diphosphate  (cytosol)
   Genes: WP_090238309.1

65. Bis-molybdenum cofactor synthase (BMOCOS)
   Molybdenum cofactor + Adenylated molybdopterin → AMP + Bis-molybdenum cofactor + Cu2+  (cytosol)
   Genes: WP_090238306.1

66. Bis-molybdopterin guanine dinucleotide synthase (single GDP) (BMOGDS1)
   Bis-molybdenum cofactor + GTP + H+ → Bis-molybdopterin mono-guanine dinucleotide + Diphosphate  (cytosol)
   Genes: WP_090238312.1

67. Bis-molybdopterin guanine dinucleotide synthase (BMOGDS2)
   Bis-molybdopterin mono-guanine dinucleotide + GTP + H+ → Bis-molybdopterin guanine dinucleotide + Diphosphate  (cytosol)
   Genes: WP_090238312.1

68. Molybdenum cofactor synthase (MOCOS)
   2 H+ + Molybdate + Adenylated molybdopterin → AMP + Cu2+ + H2O + Molybdenum cofactor  (cytosol)
   Genes: WP_090238306.1

69. 3,4-Dihydroxy-2-butanone-4-phosphate synthase (DB4PS), EC 4.1.99.12
   D-Ribulose 5-phosphate → 3,4-dihydroxy-2-butanone 4-phosphate + Formate + H+  (cytosol)
   Genes: WP_090243177.1

70. Dihydrofolate synthase (DHFS), EC 6.3.2.17
   ATP + Dihydropteroate + L-Glutamate → ADP + 7,8-Dihydrofolate + H+ + Phosphate  (cytosol)
   Genes: WP_090242991.1

71. Dihydrofolate reductase (DHFR), EC 1.5.1.3
   7,8-Dihydrofolate + H+ + NADPH ⇌ NADP+ + 5,6,7,8-Tetrahydrofolate  (cytosol)
   Genes: WP_090240522.1 or WP_090244508.1

72. Erythrose 4-phosphate dehydrogenase (E4PD), EC 1.2.1.72
   D-Erythrose 4-phosphate + H2O + NAD+ ⇌ 4-Phospho-D-erythronate + 2 H+ + NADH  (cytosol)
   Genes: WP_090240375.1 or WP_090242703.1

73. Erythronate 4-phosphate (4per) dehydrogenase (PERD), EC 1.1.1.290
   4-Phospho-D-erythronate + NAD+ ⇌ H+ + NADH + 2-Oxo-3-hydroxy-4-phosphobutanoate  (cytosol)
   Genes: WP_090241907.1

74. O-Phospho-4-hydroxy-L-threonine:2-oxoglutarate aminotransferase (OHPBAT), EC 2.6.1.52
   L-Glutamate + 2-Oxo-3-hydroxy-4-phosphobutanoate ⇌ 2-Oxoglutarate + O-Phospho-4-hydroxy-L-threonine  (cytosol)
   Genes: WP_090241482.1

75. 4-Hydroxy-L-threonine synthase (4HTHRS), EC 4.2.3.1
   H2O + O-Phospho-4-hydroxy-L-threonine → 4-Hydroxy-L-threonine + Phosphate  (cytosol)
   Genes: WP_090239254.1

76. FAD reductase (FADRx), EC 1.5.1.45
   FAD + H+ + NADH → FADH2 + NAD+  (cytosol)
   Genes: WP_090241431.1

77. Fe(III) reduction (FE3Ri)
   FADH2 + 2 Fe3+ → FAD + 2 Fe2+ + 2 H+  (cytosol)
   Genes: WP_090241431.1

78. Gamma-glutamylcysteine synthetase (GLUCYS), EC 6.3.2.2
   ATP + L-Cysteine + L-Glutamate → ADP + Gamma-L-Glutamyl-L-cysteine + H+ + Phosphate  (cytosol)
   Genes: WP_090240634.1

79. Glutathione synthetase (GTHS), EC 6.3.2.3
   ATP + Gamma-L-Glutamyl-L-cysteine + Glycine → ADP + Reduced glutathione + H+ + Phosphate  (cytosol)
   Genes: WP_090240423.1 or WP_090240629.1

80. Formaldehyde glutathione ligase (spontaneous) (FALGTHLs), EC 4.4.1.22
   Formaldehyde + Reduced glutathione ⇌ Hydroxymethylglutathione  (cytosol)
   Genes: none (spontaneous)

81. Formaldehyde dehydrogenase (FALDH2), EC 1.1.1, 1.1.1.284
   Hydroxymethylglutathione + NAD+ ⇌ S-Formylglutathione + H+ + NADH  (cytosol)
   Genes: WP_090238810.1

82. S-Formylglutathione hydralase (SFGTHi), EC 3.1.2.12
   S-Formylglutathione + H2O → Formate + Reduced glutathione + H+  (cytosol)
   Genes: WP_090238807.1

83. Glutathione oxidoreductase (GTHOr), EC 1.8.1.7
   Oxidized glutathione + H+ + NADPH ⇌ 2 Reduced glutathione + NADP+  (cytosol)
   Genes: WP_090241934.1

84. Glutathione hydralase (periplasmic) (GTHRDHpp), EC 3.4.19, 3.4.19.13
   Reduced glutathione + H2O → Cys-Gly + L-Glutamate  (periplasm)
   Genes: WP_090240503.1

85. GTP cyclohydrolase I (GTPCI), EC 3.5.4.16
   GTP + H2O → 2-Amino-4-hydroxy-6-(erythro-1,2,3-trihydroxypropyl)dihydropteridine triphosphate + Formate + H+  (cytosol)
   Genes: WP_090242588.1 or WP_090244511.1

86. Dihydroneopterin triphosphate pyrophosphatase (DNTPPA), EC 3.6.1.67
   2-Amino-4-hydroxy-6-(erythro-1,2,3-trihydroxypropyl)dihydropteridine triphosphate + H2O → Dihydroneopterin monophosphate + H+ + Diphosphate  (cytosol)
   Genes: WP_090239817.1 or WP_090240539.1 or WP_090240618.1 or WP_090242367.1

87. Dihydroneopterin monophosphate dephosphorylase (DNMPPA), EC 3.6.1.-
   Dihydroneopterin monophosphate + H2O → Dihydroneopterin + Phosphate  (cytosol)
   Genes: WP_090240539.1 or WP_090240618.1 or WP_090242367.1

88. GTP diphosphokinase (GTPDPK), EC 2.7.6.5
   ATP + GTP → AMP + Guanosine 3'-diphosphate 5'-triphosphate + H+  (cytosol)
   Genes: WP_090242647.1

89. Guanosine-5'-triphosphate,3'-diphosphate diphosphatase (GTPDPDP), EC 3.6.1.40
   Guanosine 3'-diphosphate 5'-triphosphate + H2O → H+ + Phosphate + Guanosine 3',5'-bis(diphosphate)  (cytosol)
   Genes: WP_090241423.1

90. Guanosine-3',5'-bis(diphosphate) 3'-diphosphatase (PPGPPDP), EC 3.1.7.2
   H2O + Guanosine 3',5'-bis(diphosphate) → GDP + Diphosphate  (cytosol)
   Genes: WP_090240712.1

91. Hydroxymethylpyrimidine kinase (ATP) (HMPK1), EC 2.7.1.49
   4-Amino-5-hydroxymethyl-2-methylpyrimidine + ATP → 4-Amino-2-methyl-5-phosphomethylpyrimidine + ADP + H+  (cytosol)
   Genes: WP_090239963.1 or WP_090241538.1 or WP_090244523.1

92. Lipoyl(octanoyl) transferase (LIPOCT)
   H+ + Octanoyl-ACP (n-C8:0ACP) → Acyl carrier protein + Octanoate (protein bound)  (cytosol)
   Genes: WP_090243340.1

93. 3-methyl-2-oxobutanoate hydroxymethyltransferase (MOHMT), EC 2.1.2.11
   3-Methyl-2-oxobutanoate + H2O + 5,10-Methylenetetrahydrofolate → 2-Dehydropantoate + 5,6,7,8-Tetrahydrofolate  (cytosol)
   Genes: WP_090243796.1

94. 2-dehydropantoate 2-reductase (DPR), EC 1.1.1.169
   2-Dehydropantoate + H+ + NADPH → NADP+ + (R)-Pantoate  (cytosol)
   Genes: WP_090239806.1 or WP_090242636.1

95. Pantothenate synthase (PANTS), EC 6.3.2.1
   Beta-Alanine + ATP + (R)-Pantoate → AMP + H+ + (R)-Pantothenate + Diphosphate  (cytosol)
   Genes: WP_090243794.1

96. Pantothenate kinase (PNTK), EC 2.7.1.33
   ATP + (R)-Pantothenate → D-4'-Phosphopantothenate + ADP + H+  (cytosol)
   Genes: WP_090243082.1

97. NAD diphosphatase (NADDP), EC 3.6.1.9
   H2O + NAD+ → AMP + 2 H+ + NMN  (cytosol)
   Genes: WP_090241816.1 or WP_090241992.1

98. NMN nucleosidase (NMNN), EC 3.2.2.14
   H2O + NMN → H+ + Nicotinamide + Alpha-D-Ribose 5-phosphate  (cytosol)

99. Nicotinamidase (NNAM), EC 3.5.1.19
   H2O + Nicotinamide → Nicotinate + Ammonium  (cytosol)
   Genes: WP_090242144.1 or WP_090242582.1

100. NAD kinase (NADK), EC 2.7.1.23
   ATP + NAD+ → ADP + H+ + NADP+  (cytosol)
   Genes: WP_090242948.1

101. Nmn hydrolysis (NMNR), EC 3.1.3.5
   H2O + NMN → Phosphate + N Ribosylnicotinamide C11H15N2O5  (extracellular space)
   Genes: WP_090241991.1

102. Naphthoate synthase (NPHS), EC 4.1.3.36
   O-Succinylbenzoyl-CoA → CoA + 1,4-Dihydroxy-2-naphthoate  (cytosol)
   Genes: WP_090237882.1

103. Phosphopantothenoylcysteine decarboxylase (PPCDC), EC 4.1.1.36
   N-((R)-4-Phosphopantothenoyl)-L-cysteine + H+ → CO2 + Pantetheine 4'-phosphate  (cytosol)
   Genes: WP_090240691.1

104. Pantetheine-phosphate adenylyltransferase (PTPATi), EC 2.7.7.3
   ATP + H+ + Pantetheine 4'-phosphate → Dephospho-CoA + Diphosphate  (cytosol)
   Genes: WP_090240500.1

105. Dephospho-CoA kinase (DPCOAK), EC 2.7.1.24
   ATP + Dephospho-CoA → ADP + CoA + H+  (cytosol)
   Genes: WP_090240047.1

106. Ribosylnicotinamide kinase (RNMK), EC 2.7.1.22
   ATP + N Ribosylnicotinamide C11H15N2O5 → ADP + H+ + NMN  (cytosol)
   Genes: WP_090242548.1

107. Coproporphyrinogen oxidase (O2 required) (CPPPGO), EC 1.3.3.3
   Coproporphyrinogen III + 2 H+ + O2 → 2 CO2 + 2 H2O + Protoporphyrinogen IX  (cytosol)
   Genes: WP_090241591.1

108. Protoporphyrinogen oxidase (aerobic) (PPPGO), EC 1.3.3.4
   1.5 O2 + Protoporphyrinogen IX → 3 H2O + Protoporphyrin  (cytosol)
   Genes: WP_090243938.1 or WP_090244694.1

109. Oxygen Independent coproporphyrinogen-III oxidase (CPPPGO2), EC 1.3.99.22
   2 S-Adenosyl-L-methionine + Coproporphyrinogen III → 2 CO2 + 2 5'-Deoxyadenosine + 2 L-Methionine + Protoporphyrinogen IX  (cytosol)
   Genes: WP_090240454.1 or WP_090242373.1

110. Glutamate-1-semialdehyde aminotransferase (G1SAT), EC 5.4.3.8
   L-Glutamate 1-semialdehyde ⇌ 5-Amino-4-oxopentanoate  (cytosol)
   Genes: WP_090239965.1 or WP_090241074.1

111. Porphobilinogen synthase (PPBNGS), EC 4.2.1.24
   2 5-Amino-4-oxopentanoate → H+ + 2 H2O + Porphobilinogen  (cytosol)
   Genes: WP_090241420.1

112. Hydroxymethylbilane synthase (HMBS), EC 4.3.1.8
   H2O + 4 Porphobilinogen → Hydroxymethylbilane + 4 Ammonium  (cytosol)
   Genes: WP_090241401.1

113. Uroporphyrinogen-III synthase (UPP3S), EC 4.2.1.75
   Hydroxymethylbilane → H2O + Uroporphyrinogen III  (cytosol)
   Genes: WP_090241402.1

114. Uroporphyrinogen methyltransferase (UPP3MT), EC 2.1.1.107
   2 S-Adenosyl-L-methionine + Uroporphyrinogen III → 2 S-Adenosyl-L-homocysteine + Dihydrosirohydrochlorin + H+  (cytosol)
   Genes: WP_090241626.1 or WP_090241768.1 or WP_090241955.1

115. Sirohydrochlorin dehydrogenase (NAD) (SHCHD2), EC 1.3.1.76
   Dihydrosirohydrochlorin + NAD+ → H+ + NADH + Sirohydrochlorin  (cytosol)
   Genes: WP_090241955.1

116. Uroporphyrinogen decarboxylase (uroporphyrinogen III) (UPPDC1), EC 4.1.1.37
   4 H+ + Uroporphyrinogen III → 4 CO2 + Coproporphyrinogen III  (cytosol)
   Genes: WP_090240328.1

117. Glutamyl-tRNA reductase (GLUTRR), EC 1.2.1.70
   L-Glutamyl-tRNA(Glu) + H+ + NADPH → L-Glutamate 1-semialdehyde + NADP+ + TRNA (Glu)  (cytosol)
   Genes: WP_090244699.1

118. Glutamyl-tRNA synthetase (GLUTRS), EC 6.1.1.24
   ATP + L-Glutamate + TRNA (Glu) → AMP + L-Glutamyl-tRNA(Glu) + Diphosphate  (cytosol)
   Genes: WP_090243033.1 or WP_090244536.1